NAD(+) biosynthesis in Pycnococcus provasolii

Class: Cofactor biosynthesis. Proteins placed by automatic annotation (unreviewed entries).

Sub-pathway: NAD(+) from deamido-NAD(+) (L-Gln route)
Step 1 of 1: NAD(+) synthase (glutamine-hydrolyzing) (EC 6.3.5.1). Genes: PPROV_000699600 (A0A830HNL4)
  deamido-NAD(+) + L-glutamine + ATP + H2O = L-glutamate + AMP + diphosphate + NAD(+) + H(+) [RHEA:24384]

Sub-pathway: nicotinate D-ribonucleotide from quinolinate
Step 1 of 1: nicotinate-nucleotide diphosphorylase (carboxylating) (EC 2.4.2.19). Genes: PPROV_000466100 (A0A830HFQ8)
  nicotinate beta-D-ribonucleotide + CO2 + diphosphate = quinolinate + 5-phospho-alpha-D-ribose 1-diphosphate + 2 H(+) [RHEA:12733]

Not placed at a step:
Other members. Genes: PPROV_000466200 (A0A830HG82), PPROV_000507200 (A0A830HHM3), PPROV_001095200 (A0A830HYP5)
